Organism: Mycetocola lacteus. Proteins placed by automatic annotation (unreviewed entries).

Sub-pathway: (R)-pantoate from 3-methyl-2-oxobutanoate
Step 2 of 2: 2-dehydropantoate 2-reductase (EC 1.1.1.169). Genes: D9V34_06875 (A0A3L7AUG8)
  (R)-pantoate + NADP(+) = 2-dehydropantoate + NADPH + H(+) [RHEA:16233]

Pathway: (R)-pantothenate biosynthesis (cofactor biosynthesis) in Mycetocola lacteus.
